IMP biosynthesis via de novo pathway in Nitrosomonas eutropha C91

Class: Purine metabolism. Proteins placed by automatic annotation (unreviewed entries).

Sub-pathway: IMP from 5-formamido-1-(5-phospho-D-ribosyl)imidazole-4-carboxamide
Step 1 of 1: IMP cyclohydrolase (EC 3.5.4.10); phosphoribosylaminoimidazolecarboxamide formyltransferase (EC 2.1.2.3). Genes: purH (Neut_1210, Q0AGR7)
  IMP + H2O = 5-formamido-1-(5-phospho-D-ribosyl)imidazole-4-carboxamide [RHEA:18445]
  (6R)-10-formyltetrahydrofolate + 5-amino-1-(5-phospho-beta-D-ribosyl)imidazole-4-carboxamide = 5-formamido-1-(5-phospho-D-ribosyl)imidazole-4-carboxamide + (6S)-5,6,7,8-tetrahydrofolate [RHEA:22192]

Sub-pathway: N(1)-(5-phospho-D-ribosyl)glycinamide from 5-phospho-alpha-D-ribose 1-diphosphate
Step 1 of 2: amidophosphoribosyltransferase (EC 2.4.2.14). Genes: purF (Neut_1158, Q0AGW9)
  5-phospho-beta-D-ribosylamine + L-glutamate + diphosphate = 5-phospho-alpha-D-ribose 1-diphosphate + L-glutamine + H2O [RHEA:14905]
Step 2 of 2: phosphoribosylamine--glycine ligase (EC 6.3.4.13). Genes: purD (Neut_1211, Q0AGR6)
  5-phospho-beta-D-ribosylamine + glycine + ATP = N(1)-(5-phospho-beta-D-ribosyl)glycinamide + ADP + phosphate + H(+) [RHEA:17453]

Sub-pathway: N(2)-formyl-N(1)-(5-phospho-D-ribosyl)glycinamide from N(1)-(5-phospho-D-ribosyl)glycinamide (10-formyl THF route)
Step 1 of 1: phosphoribosylglycinamide formyltransferase 1 (EC 2.1.2.2). Genes: purN (Neut_2278, Q0ADT7)
  N(1)-(5-phospho-beta-D-ribosyl)glycinamide + (6R)-10-formyltetrahydrofolate = N(2)-formyl-N(1)-(5-phospho-beta-D-ribosyl)glycinamide + (6S)-5,6,7,8-tetrahydrofolate + H(+) [RHEA:15053]

Sub-pathway: 5-amino-1-(5-phospho-D-ribosyl)imidazole from N(2)-formyl-N(1)-(5-phospho-D-ribosyl)glycinamide
Step 1 of 2: phosphoribosylformylglycinamidine synthase (EC 6.3.5.3). Genes: purL (Neut_0140, Q0AJP3)
  N(2)-formyl-N(1)-(5-phospho-beta-D-ribosyl)glycinamide + L-glutamine + ATP + H2O = 2-formamido-N(1)-(5-O-phospho-beta-D-ribosyl)acetamidine + L-glutamate + ADP + phosphate + H(+) [RHEA:17129]

Sub-pathway: 5-amino-1-(5-phospho-D-ribosyl)imidazole-4-carboxylate from 5-amino-1-(5-phospho-D-ribosyl)imidazole (N5-CAIR route)
Step 1 of 2: 5-(carboxyamino)imidazole ribonucleotide synthase (EC 6.3.4.18). Genes: purK (Neut_1201, Q0AGS6)
  5-amino-1-(5-phospho-beta-D-ribosyl)imidazole + hydrogencarbonate + ATP = 5-carboxyamino-1-(5-phospho-D-ribosyl)imidazole + ADP + phosphate + 2 H(+) [RHEA:19317]
Step 2 of 2: 5-(carboxyamino)imidazole ribonucleotide mutase (EC 5.4.99.18). Genes: purE (Neut_1202, Q0AGS5)
  5-carboxyamino-1-(5-phospho-D-ribosyl)imidazole + H(+) = 5-amino-1-(5-phospho-D-ribosyl)imidazole-4-carboxylate [RHEA:13193]

Sub-pathway: 5-amino-1-(5-phospho-D-ribosyl)imidazole-4-carboxamide from 5-amino-1-(5-phospho-D-ribosyl)imidazole-4-carboxylate
Step 1 of 2: phosphoribosylaminoimidazolesuccinocarboxamide synthase (EC 6.3.2.6). Genes: purC (Neut_1200, Q0AGS7)
  5-amino-1-(5-phospho-D-ribosyl)imidazole-4-carboxylate + L-aspartate + ATP = (2S)-2-[5-amino-1-(5-phospho-beta-D-ribosyl)imidazole-4-carboxamido]succinate + ADP + phosphate + 2 H(+) [RHEA:22628]
Step 2 of 2: adenylosuccinate lyase (EC 4.3.2.2). Genes: Neut_0410 (Q0AIY3)
  N(6)-(1,2-dicarboxyethyl)-AMP = fumarate + AMP [RHEA:16853]
  (2S)-2-[5-amino-1-(5-phospho-beta-D-ribosyl)imidazole-4-carboxamido]succinate = 5-amino-1-(5-phospho-beta-D-ribosyl)imidazole-4-carboxamide + fumarate [RHEA:23920]
